Pathway: Pyruvate metabolism - Candidatus Andeanibacterium colombiense
KEGG pathway acob00620
Organism: Candidatus Andeanibacterium colombiense (Prokaryotes > Bacteria > Alphaproteobacteria > Andeanibacterium)
Projected from a reference pathway through KEGG orthologs, so not all of it need apply to this organism.
Class: Metabolism > Carbohydrate metabolism

Pyruvate oxidation, pyruvate => acetyl-CoA (module M00307, complete in this genome)
Step 1: Pyruvate + Thiamin diphosphate => 2-(alpha-Hydroxyethyl)thiamine diphosphate. Pyruvate + Thiamin diphosphate <=> 2-(alpha-Hydroxyethyl)thiamine diphosphate + CO2 (R00014, EC 1.2.4.1). Catalysed by pyruvate dehydrogenase E1 component subunit alpha: pdhA (P0Y56_01425); pyruvate dehydrogenase E1 component subunit beta: P0Y56_01430.
Step 2: 2-(alpha-Hydroxyethyl)thiamine diphosphate + Enzyme N6-(lipoyl)lysine <=> [Dihydrolipoyllysine-residue acetyltransferase] S-acetyldihydrolipoyllysine + Thiamin diphosphate (R03270, EC 1.2.4.1). Catalysed by pyruvate dehydrogenase E1 component subunit alpha: pdhA; pyruvate dehydrogenase E1 component subunit beta: P0Y56_01430.
Step 3: [Dihydrolipoyllysine-residue acetyltransferase] S-acetyldihydrolipoyllysine <=> Acetyl-CoA + Enzyme N6-(dihydrolipoyl)lysine. Acetyl-CoA + Enzyme N6-(dihydrolipoyl)lysine <=> CoA + [Dihydrolipoyllysine-residue acetyltransferase] S-acetyldihydrolipoyllysine (R02569, EC 2.3.1.12). Catalysed by pyruvate dehydrogenase E2 component (dihydrolipoyllysine-residue acetyltransferase): P0Y56_01625.
  Alternative to steps 1-3: Pyruvate => Acetyl-CoA. Pyruvate + CoA + NAD+ <=> Acetyl-CoA + CO2 + NADH + H+ (R00209, EC 1.2.1.104). Catalysed by pyruvate dehydrogenase E1 component subunit alpha: pdhA; pyruvate dehydrogenase E1 component subunit beta: P0Y56_01430; dihydrolipoyl dehydrogenase: lpdA (P0Y56_01610), lpdA (P0Y56_03650); pyruvate dehydrogenase E2 component (dihydrolipoyllysine-residue acetyltransferase): P0Y56_01625. Alternatively: 2 Reduced ferredoxin + Acetyl-CoA + CO2 + 2 H+ <=> 2 Oxidized ferredoxin + Pyruvate + CoA (R01196, EC 1.2.7.11). Catalysed by 2-oxoglutarate/2-oxoacid ferredoxin oxidoreductase subunit alpha: P0Y56_02610; 2-oxoglutarate/2-oxoacid ferredoxin oxidoreductase subunit beta: P0Y56_02600.
Step 4: Enzyme N6-(dihydrolipoyl)lysine <=> Enzyme N6-(lipoyl)lysine. Enzyme N6-(dihydrolipoyl)lysine + NAD+ <=> Enzyme N6-(lipoyl)lysine + NADH + H+ (R07618, EC 1.8.1.4). Catalysed by dihydrolipoyl dehydrogenase: lpdA.

CAM (Crassulacean acid metabolism), light (module M00169, complete in this genome)
Step 1: (S)-Malate <=> Pyruvate + CO2. (S)-Malate + NADP+ <=> Pyruvate + CO2 + NADPH + H+ (R00216, EC 1.1.1.40). Catalysed by malate dehydrogenase (oxaloacetate-decarboxylating)(NADP+): P0Y56_11605.
Step 2: Pyruvate <=> Phosphoenolpyruvate. ATP + Pyruvate + Orthophosphate <=> AMP + Phosphoenolpyruvate + Diphosphate (R00206, EC 2.7.9.1). Catalysed by pyruvate, orthophosphate dikinase: ppdK (P0Y56_01910).

Further reactions
  Oxaloacetate <=> (S)-Malate. (S)-Malate + NAD+ <=> Oxaloacetate + NADH + H+ (R00342, EC 1.1.1.37). Catalysed by malate dehydrogenase: mdh (P0Y56_03620).
  Phosphoenolpyruvate => Pyruvate. ATP + Pyruvate <=> ADP + Phosphoenolpyruvate (R00200, EC 2.7.1.40). Catalysed by pyruvate kinase: pyk (P0Y56_11845).
  Acetate <=> Acetyl-CoA. ATP + Acetate + CoA <=> ADP + Acetyl-CoA + Orthophosphate (R00229, EC 6.2.1.13). Catalysed by acetate---CoA ligase (ADP-forming): P0Y56_05435.
  Acetate <=> Acetyl adenylate. ATP + Acetate <=> Diphosphate + Acetyl adenylate (R00316, EC 6.2.1.1). Catalysed by acetyl-CoA synthetase: acs (P0Y56_05450).
  Acetyl adenylate <=> Acetyl-CoA. Acetyl adenylate + CoA <=> AMP + Acetyl-CoA (R00236, EC 6.2.1.1). Catalysed by acetyl-CoA synthetase: acs.
  Acetyl-CoA => Acetoacetyl-CoA. 2 Acetyl-CoA <=> CoA + Acetoacetyl-CoA (R00238, EC 2.3.1.9). Catalysed by acetyl-CoA C-acetyltransferase: P0Y56_01130.
  Acetyl-CoA => (S)-Malate. (S)-Malate + CoA <=> Acetyl-CoA + H2O + Glyoxylate (R00472, EC 2.3.3.9). Catalysed by malate synthase: P0Y56_06310, P0Y56_14900.
  Acetyl-CoA => Malonyl-CoA. ATP + Acetyl-CoA + HCO3- <=> ADP + Orthophosphate + Malonyl-CoA (R00742, EC 6.4.1.2). Catalysed by acetyl-CoA carboxylase, biotin carboxylase subunit: accC (P0Y56_17140); acetyl-CoA carboxylase carboxyl transferase subunit alpha: P0Y56_00660; acetyl-CoA carboxylase carboxyl transferase subunit beta: accD (P0Y56_03245); acetyl-CoA carboxylase biotin carboxyl carrier protein: P0Y56_06850, accB (P0Y56_17145).
  Acetyl-CoA => alpha-Isopropylmalate. alpha-Isopropylmalate + CoA <=> Acetyl-CoA + 3-Methyl-2-oxobutanoic acid + H2O (R01213, EC 2.3.3.13). Catalysed by 2-isopropylmalate synthase: leuA (P0Y56_02295).
  Oxaloacetate <=> Phosphoenolpyruvate. ATP + Oxaloacetate <=> ADP + Phosphoenolpyruvate + CO2 (R00341, EC 4.1.1.49). Catalysed by phosphoenolpyruvate carboxykinase (ATP): P0Y56_04975.
  Phosphoenolpyruvate => Pyruvate. Nucleoside triphosphate + Pyruvate <=> NDP + Phosphoenolpyruvate (R02320, EC 2.7.1.40). Catalysed by pyruvate kinase: pyk.
  Oxaloacetate => Pyruvate. Oxaloacetate + 2 Sodium cation <=> Pyruvate + CO2 + 2 Sodium cation (R12212, EC 7.2.4.2). Catalysed by oxaloacetate decarboxylase (Na+ extruding) subunit alpha: P0Y56_06855.
  (S)-Malate <=> Fumarate. (S)-Malate <=> Fumarate + H2O (R01082, EC 4.2.1.2). Catalysed by fumarate hydratase, class I: P0Y56_10540; fumarate hydratase, class II: fumC (P0Y56_09855).
  Acetaldehyde <=> Acetate. Acetaldehyde + NAD+ + H2O <=> Acetate + NADH + H+ (R00710, EC 1.2.1.3). Catalysed by aldehyde dehydrogenase (NAD+): P0Y56_05795, P0Y56_13040, P0Y56_13905, P0Y56_15920, P0Y56_16330.
  Ethanol <=> Acetaldehyde. Ethanol + NAD+ <=> Acetaldehyde + NADH + H+ (R00754, EC 1.1.1.1). Catalysed by S-(hydroxymethyl)glutathione dehydrogenase / alcohol dehydrogenase: P0Y56_08365.
  (R)-S-Lactoylglutathione => (R)-Lactate. (R)-S-Lactoylglutathione + H2O <=> Glutathione + (R)-Lactate (R01736, EC 3.1.2.6). Catalysed by hydroxyacylglutathione hydrolase: gloB (P0Y56_03135), P0Y56_04635.
  (R)-S-Lactoylglutathione <=> Methylglyoxal. (R)-S-Lactoylglutathione <=> Glutathione + Methylglyoxal (R02530, EC 4.4.1.5). Catalysed by lactoylglutathione lyase: P0Y56_04060, P0Y56_13875.

Other genes on the map
  P0Y56_02675: alpha-hydroxy acid oxidase [K29125; EC 1.1.5.15]

Modules complete in this genome
  Pyruvate oxidation, pyruvate => acetyl-CoA (M00307)
  CAM (Crassulacean acid metabolism), light (M00169)
